Pathway: Protein processing in endoplasmic reticulum - Sphaerotilus microaerophilus
KEGG pathway smio04141
Organism: Sphaerotilus microaerophilus (Prokaryotes > Bacteria > Betaproteobacteria > Sphaerotilus)
The steps and any description are KEGG's general ones. This genome's genes are matched to them by orthology.
Class: Genetic Information Processing > Folding, sorting and degradation

Genes:
- htpG (CATMQ487_12260): (GenBank) chaperone protein HtpG [K04079]
- CATMQ487_06890: heat-shock protein Hsp20 [K13993]
- CATMQ487_06900: heat-shock protein Hsp20 [K13993]
- CATMQ487_21020: heat-shock protein Hsp20 [K13993]
